Galactose metabolism in Clostridium paraputrificum

Class: Carbohydrate metabolism. Proteins placed by automatic annotation (unreviewed entries).

Member: galactokinase (EC 2.7.1.6). Genes: galK (CP373A1_08495, A0A173Z4G6)
  alpha-D-galactose + ATP = alpha-D-galactose 1-phosphate + ADP + H(+) [RHEA:13553]
Member: UDP-glucose--hexose-1-phosphate uridylyltransferase (EC 2.7.7.12). Genes: galT (CP373A1_08505, A0A173Z3X1)
  alpha-D-galactose 1-phosphate + UDP-alpha-D-glucose = alpha-D-glucose 1-phosphate + UDP-alpha-D-galactose [RHEA:13989]
Member: UDP-glucose 4-epimerase (EC 5.1.3.2). Genes: CP373A1_08500 (A0A173Z4F1), CP373A1_04415 (A0A1B8RS81)
  UDP-alpha-D-glucose = UDP-alpha-D-galactose [RHEA:22168]
